Hydrogen sulfide biosynthesis in Gordonia humi

Class: Sulfur metabolism. Proteins placed by automatic annotation (unreviewed entries).

Sub-pathway: sulfite from sulfate
Step 1 of 3: sulfate adenylyltransferase (EC 2.7.7.4); adenylyl-sulfate kinase (EC 2.7.1.25). Genes: cysC (BKA16_001805, A0A840EY91)
  sulfate + ATP + H(+) = adenosine 5'-phosphosulfate + diphosphate [RHEA:18133]
  adenosine 5'-phosphosulfate + ATP = 3'-phosphoadenylyl sulfate + ADP + H(+) [RHEA:24152]
